Oxidoreductases: acting on NADH or NADPH (EC 1.6) in the metabolic network rhea_HAEIN of Haemophilus influenzae (strain ATCC 51907 / DSM 11121 / KW20 / Rd)

- NADH:ubiquinone reductase (non-electrogenic): NADH + a quinone <=> NAD(+) + a quinol [generic compartment 1]. Genes: HI_0747. EC 1.6.5.9
- NADPH dehydrogenase (quinone): NADP(+) + a quinol <=> NADPH + a quinone [generic compartment 1]. Genes: HI_0648. EC 1.6.5.10
